MapMan bin: RNA biosynthesis > RNA polymerase II-dependent transcription > transcription co-activation > MEDIATOR complex > other components > component MED34
Species: Tarenaya hassleriana
Database: MapMan bin assignment (PLAZA 5.0)
Identifier: 15.3.4.4.5.3
Parent bin: RNA biosynthesis > RNA polymerase II-dependent transcription > transcription co-activation > MEDIATOR complex > other components

Genes assigned to this bin (1):
- THA.LOC104814374
